Zeatin biosynthesis in Dictyostelium discoideum AX4
Subsystem of Path2Models BMID000000141759, a genome-scale metabolic model of Dictyostelium discoideum AX4. It holds 1 reaction and 3 genes.
The model assigns no subsystems; reactions are grouped by the KEGG pathway of their KEGG reaction, so a group may be only a fragment of its pathway. Arrows are two-way because the pipeline did not curate directions.

1. delta2-isopentenyl-diphosphate:tRNA isopentenyltransferase, EC 2.5.1.75, 2.5.1.8
   Dimethylallyl diphosphate + polynucleotide <-> diphosphate(3-) + tRNA containing 6-isopentenyladenosine  (intracellular)
   Genes: iptC-1 or iptC-2 or iptB